Glutathione redox reactions II

Organism: Cucumis sativus
Source: Plant Reactome R-CSA-1119298

Inferred computationally, by protein orthology, from the curated rice pathway; names of forms and residue numbers follow that pathway's proteins.

Parent pathway: Cofactor biosyntheses

Steps:

Reaction 1: Glutathione-disulfide reductase
Equation: GSSG + NADPH + H+ => 2 GSH + NADP+
Compartment: cytosol
Catalyst: Glutathione-disulfide reductase., glutathione-disulfide reductase (NADPH) activity (EC 1.8.1.7)
Where:
  GSSG = glutathione disulfide(2-)
  GSH = glutathionate(1-)
  Glutathione-disulfide reductase. = any of Csa_3G132010, LOC101217298
Follows, from another pathway: glutathione peroxidase (in Glutathione redox reactions I)
Leads on, in another pathway, to: glutathione peroxidase (in Glutathione redox reactions I)

Members (2): Csa_3G132010, LOC101217298